KBase model GCF_001262075.1: Phenylalanine, tyrosine and tryptophan biosynthesis
Organism: Ottowia sp. oral taxon 894
19 reactions and 17 genes.
The model file names no subsystems; reactions are grouped by the subsystem or pathway that their identifiers have in BiGG, VMH, KEGG or MetaCyc, so a group may be only a fragment of its pathway.

1. Shikimate:NADP+ 3-oxidoreductase (rxn01740_c0), EC 1.1.1.25, 1.1.1.282
   NADP + Shikimate <=> NADPH + H+ + 3-Dehydroshikimate  (cytosol)
   Genes: ADJ79_RS06860

2. L-arogenate:2-oxoglutarate aminotransferase (rxn01270_c0), EC 2.6.1.57, 2.6.1.78
   Oxaloacetate + Pretyrosine <=> L-Aspartate + Prephenate  (cytosol)
   Genes: ADJ79_RS11030

3. Prephenate:NAD+ oxidoreductase(decarboxylating) (rxn01268_c0), EC 1.3.1.12
   NAD + Prephenate => NADH + CO2 + p-hydroxyphenylpyruvate  (cytosol)
   Genes: ADJ79_RS04560

4. Prephenate:NADP+ oxidoreductase(decarboxylating) (rxn01269_c0), EC 1.3.1.13
   NADP + Prephenate => NADPH + CO2 + p-hydroxyphenylpyruvate  (cytosol)
   Genes: ADJ79_RS04560

5. prephenate hydro-lyase (decarboxylating; phenylpyruvate-forming) (rxn01000_c0), EC 4.2.1.51, 4.2.1.91
   H+ + Prephenate => H2O + CO2 + Phenylpyruvate  (cytosol)
   Genes: ADJ79_RS04565

6. Phosphoenolpyruvate:D-erythrose-4-phosphate C-(1-carboxyvinyl)transferase (phosphate hydrolysing, 2-carboxy-2-oxoethyl-forming) (rxn01332_c0), EC 2.5.1.54, 4.1.2.15
   H2O + Phosphoenolpyruvate + D-Erythrose4-phosphate => Phosphate + DAHP  (cytosol)
   Genes: ADJ79_RS04265 and ADJ79_RS06195

7. 2-Dehydro-3-deoxy-D-arabino-heptonate 7-phosphate phosphate-lyase (cyclyzing) (rxn02212_c0), EC 4.2.3.4
   DAHP => Phosphate + 5-Dehydroquinate  (cytosol)
   Genes: ADJ79_RS05010

8. 3-Dehydroquinate hydro-lyase (rxn02213_c0), EC 4.2.1.10
   5-Dehydroquinate => H2O + 3-Dehydroshikimate  (cytosol)
   Genes: ADJ79_RS04205

9. ATP:shikimate 3-phosphotransferase (rxn01739_c0), EC 2.7.1.71
   ATP + Shikimate => ADP + H+ + 3-phosphoshikimate  (cytosol)

10. Phosphoenolpyruvate:3-phosphoshikimate 5-O-(1-carboxyvinyl)-transferase (rxn02476_c0), EC 2.5.1.19
   Phosphoenolpyruvate + 3-phosphoshikimate <=> Phosphate + 5-O--1-Carboxyvinyl-3-phosphoshikimate  (cytosol)
   Genes: ADJ79_RS03110

11. 5-O-(1-Carboxyvinyl)-3-phosphoshikimate phosphate-lyase (chorismate-forming) (rxn01255_c0), EC 4.2.3.5
   5-O--1-Carboxyvinyl-3-phosphoshikimate => Phosphate + Chorismate  (cytosol)
   Genes: ADJ79_RS00600

12. Chorismate pyruvate-lyase (amino-accepting) (rxn00727_c0), EC 4.1.3.27
   L-Glutamine + Chorismate => Pyruvate + L-Glutamate + H+ + Anthranilate  (cytosol)
   Genes: ADJ79_RS07390 and ADJ79_RS07380

13. N-(5-Phospho-D-ribosyl)anthranilate:pyrophosphate phosphoribosyl-transferase (rxn00791_c0), EC 2.4.2.18
   Anthranilate + PRPP => PPi + H+ + N-5-phosphoribosyl-anthranilate  (cytosol)
   Genes: ADJ79_RS04365

14. N-(5-Phospho-beta-D-ribosyl)anthranilate ketol-isomerase (rxn02508_c0), EC 5.3.1.24
   N-5-phosphoribosyl-anthranilate <=> 1-(2-carboxyphenylamino)-1-deoxyribulose 5-phosphate  (cytosol)
   Genes: ADJ79_RS01735

15. 1-(2-Carboxyphenylamino)-1-deoxy-D-ribulose-5-phosphate carboxy-lyase(cyclizing) (rxn02507_c0), EC 4.1.1.48
   H+ + 1-(2-carboxyphenylamino)-1-deoxyribulose 5-phosphate => H2O + CO2 + Indoleglycerol phosphate  (cytosol)
   Genes: ADJ79_RS04375

16. (1S,2R)-1-C-(indol-3-yl)glycerol 3-phosphate D-glyceraldehyde-3-phosphate-lyase (rxn01682_c0), EC 4.1.2.8, 4.2.1.20
   Indoleglycerol phosphate <=> Glyceraldehyde3-phosphate + indol  (cytosol)
   Genes: ADJ79_RS01720 and ADJ79_RS01730

17. L-serine hydro-lyase (adding indole; L-tryptophan-forming) (rxn00474_c0), EC 4.2.1.122, 4.2.1.20
   L-Serine + indol => H2O + L-Tryptophan  (cytosol)
   Genes: ADJ79_RS01720 and ADJ79_RS01730

18. chorismate pyruvate-lyase (amino-accepting; anthranilate-forming) (rxn00726_c0), EC 4.1.3.27
   NH3 + Chorismate => H2O + Pyruvate + H+ + Anthranilate  (cytosol)
   Genes: ADJ79_RS07390 and ADJ79_RS07380

19. Chorismate pyruvatemutase (rxn01256_c0), EC 5.4.99.5
   Chorismate => Prephenate  (cytosol)

Genes: ADJ79_RS01720, ADJ79_RS01730, ADJ79_RS04560, ADJ79_RS05010, ADJ79_RS07390, ADJ79_RS07380, ADJ79_RS06860, ADJ79_RS04565, ADJ79_RS00600, ADJ79_RS11030, ADJ79_RS01735, ADJ79_RS04365, ADJ79_RS03110, ADJ79_RS04205, ADJ79_RS04265, ADJ79_RS06195, ADJ79_RS04375